Organism: Clostridium lentum. Proteins placed by automatic annotation (unreviewed entries).

Sub-pathway: prephenate from chorismate
Step 1 of 1: chorismate mutase (EC 5.4.99.5); prephenate dehydratase (EC 4.2.1.51). Genes: H8R92_01180 (A0A8I0A6H6)
  chorismate = prephenate [RHEA:13897]
  prephenate + H(+) = 3-phenylpyruvate + CO2 + H2O [RHEA:21648]

Pathway: prephenate biosynthesis (metabolic intermediate biosynthesis) in Clostridium lentum.
